A KEGG organism pathway
Organism: Kryptolebias marmoratus (mangrove rivulus) (Eukaryotes > Animals > Fishes > other Teleostei)
Genes are placed on KEGG's reference pathway by orthology. The organism may not use every step.

Interactions and regulation (reference wiring, genes placed by orthology)
trh activates trhr2 group (trhr2, trhra, trhrb, 108249562 [TRHR]).
trhr2 group activates gna11b group (gna11b, gnb1b, gnb1a, gnb2, gnb3a, gnb3b, gnb5a, gnb5b, gng3, gng7, gng8, gng10, gng14, gng12a, gng13b, gngt1, gngt2b, 108230762 [GNA11], 108230804 [GNA15], 108230662 [GNB4], 108239039 [GNG2], 108240657 [GNG4], 108234371 [GNG5], 108241627 [GNG5], si:dkey-204f11.64, si:ch211-286b5.5, 108247907 [GNG13]).
gna11b group activates plcb1l group (plcb1l, plcb2, plcb3, 108231822 [PLCB], 108249750 [PLCB]).
nppa activates npr3.
npr3 activates gnai2b group (gnai2b, gnai1, gnai3, gnao1b, gnao1a, gnb1b, gnb1a, gnb2, gnb3a, gnb3b, gnb5a, gnb5b, gng3, gng7, gng8, gng10, gng14, gng12a, gng13b, gngt1, gngt2b, 108235740 [GNAI], 108239985 [GNAI], 108230662 [GNB4], 108239039 [GNG2], 108240657 [GNG4], 108234371 [GNG5], 108241627 [GNG5], si:dkey-204f11.64, si:ch211-286b5.5, 108247907 [GNG13]).
gnai2b group inhibits adcy2a group (adcy2a, adcy2b, adcy3a, adcy5, adcy7, adcy8, adcy9a, 108239683 [ADCY1], 108248366 [ADCY1], 108247680 [ADCY3], 108248619 [ADCY4], 108232105 [ADCY6], 108244602 [ADCY6], si:ch211-132f19.7, 108247648 [ADCY9]).
adcy2a group activates 3',5'-Cyclic AMP.
3',5'-Cyclic AMP activates prkacba group (prkacba, prkacbb, prkacaa, prkacab).
Urodilatin activates npr3.
ghrh activates ghrhrl.
ghrhrl activates gnas group (gnas, gnb1b, gnb1a, gnb2, gnb3a, gnb3b, gnb5a, gnb5b, gng3, gng7, gng8, gng10, gng14, gng12a, gng13b, gngt1, gngt2b, 108231696 [GNAS], 108230662 [GNB4], 108239039 [GNG2], 108240657 [GNG4], 108234371 [GNG5], 108241627 [GNG5], si:dkey-204f11.64, si:ch211-286b5.5, 108247907 [GNG13]).
gnas group activates adcy2a group.
sst5/108249247 [SST] activates sstr2a group (sstr2a, sstr3a, sst3b, sstr5, 108235860 [SSTR2], 108241368 [SSTR2], 108239178 [SSTR5]).
sstr2a group activates gnai2b group.
gnrh2 activates gnrhr4 group (gnrhr4, 108237387 [GNRHR], 108241594 [GNRHR], 108250188 [GNRHR]).
gnrhr4 group activates gna11b group and gnas group.
crhb group (crhb, ucn1, ucn3l, 112450107 [CRH], 108241195 [UCN2_3]) activates crhr1/crhr2/108228704 [CRHR1].
crhr1/crhr2/108228704 [CRHR1] activates gna11b group, gnai2b group and gnas group.
nppb activates npr3.
nppc/nppcl/nppal activates 108228472 [NPR2]/108249273 [NPR2] and npr3.
108228472 [NPR2]/108249273 [NPR2] activates 3',5'-Cyclic GMP.
3',5'-Cyclic GMP activates prkg3 group (prkg3, prkg2, 108242381 [PRKG1], 108239119 [PRKG2]).
L-Noradrenaline/L-Adrenaline activates adra1aa group (adra1aa, adra1ab, adra1d, 108240523 [ADRA1B]), adra2a group (adra2a, adra2b, adra2c, adra2db, 108242785 [ADRA2A], 108230917 [ADRA2B], 108242333 [ADRA2C], 108249957 [ADRA2C]) and adrb1 group (adrb1, adrb2a, adrb3a, 108238999 [ADRB2]).
adrb1 group activates gnas group and gnai2b group.
adra2a group activates gnai2b group.
adra1aa group activates gna11b group.
hcrt activates hcrtr2.
hcrtr2 activates gna11b group and gnas group.
prlh2 activates prlh2r group (prlh2r, 108232656 [PRLHR], 108236457 [PRLHR], si:dkey-202l22.3).
prlh2r group activates gna11b group and gnai2b group.
agt activates agtr1b and agtr2.
agtr2 activates gnai2b group.
gnai2b group activates nos1.
agtr1b activates gna11b group.
108234179 [HAMP] inhibits slc40a1/si:ch211-254p10.2.
Dopamine activates drd1b group (drd1b, drd5a, 108245810 [DRD1], 108246626 [DRD5], 108251099 [DRD5]), parietopsin group (parietopsin, drd2l, drd2a, drd3, drd4-rs, drd4a, drd4b) and the complex of drd1b/108245810 [DRD1] + parietopsin/drd2l/drd2a.
parietopsin group activates gnai2b group.
drd1b group activates gnas group.
drd1b/108245810 [DRD1] activates gna11b group.
drd1b/108245810 [DRD1] binds parietopsin/drd2l/drd2a.
pmch/pmchl activates mchr1a/mchr2b.
mchr1a/mchr2b activates gna11b group and gnai2b group.
108233571 [OXT] activates oxtra/108231256 [OXTR].
oxtra/108231256 [OXTR] activates gna11b group.
avp activates avpr1aa/108229745 [AVPR1A]/108249648 [AVPR1A] and avpr2ab group (avpr2ab, avpr2l, avpr2aa, avpr2b.1, 108235770 [AVPR2]).
avpr2ab group activates gna11b group.
avpr1aa/108229745 [AVPR1A]/108249648 [AVPR1A] activates gnas group.
igf1/igf2b/108228312 [IGF1] activates igf1ra/igf1rb.
igf1ra/igf1rb activates irs4b/si:ch73-335l21.1/si:ch211-284e13.4.
irs4b/si:ch73-335l21.1/si:ch211-284e13.4 activates pik3cd group (pik3cd, pik3cb, pik3r2, pik3r3b, pik3r1, 108238323 [PIK3CA_B_D], 108238424 [PIK3CA_B_D], zgc:158659, 108234365 [PIK3R1_2_3], 108238336 [PIK3R1_2_3], 108245882 [PIK3R1_2_3]).
insb/ins/108238926 [INS] activates insrb/insra.
insrb/insra activates irs4b/si:ch73-335l21.1/si:ch211-284e13.4.
gcgra/gcgrb/108237113 [GCGR] activates gnas group and gna11b group.
pdyn activates oprd1b group (oprd1b, oprd1a, oprk1, oprm1, oprl1, 108230270 [OPRK1]).
oprd1b group activates gna11b group and gnai2b group.
tshba/cga activates tshr/108246452 [TSHR].
tshr/108246452 [TSHR] activates gnas group and gna11b group.
smtla/gh1 activates ghra/ghrb/108251543 [GHR].
ghra/ghrb/108251543 [GHR] activates jak2a/jak2b.
jak2a/jak2b activates stat5a/108245177 [STAT5B].
beta-Endorphin activates oprd1b group.
epoa activates epor.
epor activates jak2a/jak2b.
calcr group (calcr, ramp1, ramp2, 108242187 [RAMP1], 108245433 [RAMP3], 108248989 [RAMP3]) activates gnas group.
ghsra activates gnas group and gna11b group.
fshb/cga activates fshr.
fshr activates gnas group.
3',5'-Cyclic AMP activates rapgef3/rapgef4a/108239540 [RAPGEF4].
lhb/cga activates lhcgr/108234039 [LHCGR].
lhcgr/108234039 [LHCGR] activates gnas group and gna11b group.
alpha-Melanotropin/beta-Melanotropin/gamma-Melanotropin activates mc1r group (mc1r, mc2r, mc4r, mc5ra).
mc1r group activates gnas group, gnai2b group and gna11b group.
Corticotropin activates mc1r group.
108231565 [GUCA2]/si:ch211-220m17.5 activates gucy2cb/gucy2ca.
gucy2cb/gucy2ca activates 3',5'-Cyclic GMP.
108232260 [CCK]/108236357 [CCK] activates cckbrb/cckar/108248694 [CCKAR].
cckbrb/cckar/108248694 [CCKAR] activates gna11b group and gna12a group (gna12a, gnb1b, gnb1a, gnb2, gnb3a, gnb3b, gnb5a, gnb5b, gng3, gng7, gng8, gng10, gng14, gng12a, gng13b, gngt1, gngt2b, 108228367 [GNA13], 108248446 [GNA13], 108230662 [GNB4], 108239039 [GNG2], 108240657 [GNG4], 108234371 [GNG5], 108241627 [GNG5], si:dkey-204f11.64, si:ch211-286b5.5, 108247907 [GNG13]).
gna12a group activates rhoab group (rhoab, 108235226 [RHOA], 108235231 [RHOA], 108235763 [RHOA], 108249419 [RHOA]).
prl/prl2 activates prlra.
prlra activates jak2a/jak2b.
jak2a/jak2b activates stat3/stat5a/108245177 [STAT5B].
Triiodothyronine activates thrb/108247082 [THRA]/108247367 [THRA].
vip activates vipr1b group (vipr1b, vipr2, 108238634 [VIPR1], 108241651 [VIPR1], 108246657 [VIPR1], 108234690 [VIPR2]).
vipr1b group activates gnas group, gnai2b group and gna11b group.
calca/108248191 [CALC] activates calcr.
calcr activates gnas group, gnai2b group and gna11b group.
Triiodothyronine activates itgav/itgb3a/108248812 [ITGB3].
itgav/itgb3a/108248812 [ITGB3] activates plcb1l group and src/108231632 [SRC].
Thyroxine activates itgav/itgb3a/108248812 [ITGB3].
Calcitonin gene-related peptide 1/Calcitonin gene-related peptide 2 activates calcr.
Estradiol-17beta activates esr1/esr2a/esr2b and gper1/108237198 [GPER1].
gper1/108237198 [GPER1] activates gnas group.
esr1/esr2a/esr2b activates src/108231632 [SRC].
src/108231632 [SRC] activates pik3cd group.
108243459 [PTH] activates pth1r/pth3r.
pth1r/pth3r activates gna11b group and gnas group.
pthlhb/pthlha activates pth1r/pth3r.
108233234 [LEP] activates lepr.
lepr activates jak2a/jak2b.
adipor2/adipor1a activates appl1.
appl1 activates stk11.
mpl activates jak2a/jak2b.

Genes
pik3cd (108236692): phosphatidylinositol 4,5-bisphosphate 3-kinase catalytic subunit delta isoform [K00922; EC 2.7.1.153]
108238323: phosphatidylinositol 4,5-bisphosphate 3-kinase catalytic subunit alpha isoform [K00922; EC 2.7.1.153]
108238424: phosphatidylinositol 4,5-bisphosphate 3-kinase catalytic subunit alpha isoform [K00922; EC 2.7.1.153]
pik3cb (108239366): phosphatidylinositol 4,5-bisphosphate 3-kinase catalytic subunit beta isoform [K00922; EC 2.7.1.153]
zgc:158659 (108248584): phosphatidylinositol 4,5-bisphosphate 3-kinase catalytic subunit alpha isoform [K00922; EC 2.7.1.153]
dio1 (108230578): type I iodothyronine deiodinase [K01562; EC 1.21.99.4]
108234365: phosphatidylinositol 3-kinase regulatory subunit gamma isoform X1 [K02649]
108238336: phosphatidylinositol 3-kinase regulatory subunit gamma isoform X1 [K02649]
pik3r2 (108244850): phosphatidylinositol 3-kinase regulatory subunit beta [K02649]
108245882: phosphatidylinositol 3-kinase regulatory subunit alpha [K02649]
pik3r3b (108247561): phosphoinositide-3-kinase, regulatory subunit 3b (gamma) isoform X1 [K02649]
pik3r1 (108250884): phosphatidylinositol 3-kinase regulatory subunit alpha isoform X1 [K02649]
adra1aa (108236495): adrenoceptor alpha 1Aa [K04135]
adra1ab (108241389): alpha-1A adrenergic receptor [K04135]
108240523: alpha-1A adrenergic receptor [K04136]
adra1d (108237785): alpha-1D adrenergic receptor [K04137]
adra2a (108241454): alpha-2A adrenergic receptor [K04138]
108242785: alpha-2A adrenergic receptor-like [K04138]
108230917: alpha-2B adrenergic receptor [K04139]
adra2b (108233545): alpha-2B adrenergic receptor [K04139]
adra2c (108236301): alpha-2C adrenergic receptor [K04140]
adra2db (108240556): alpha-2Db adrenergic receptor [K04140]
108242333: alpha-2Db adrenergic receptor [K04140]
108249957: alpha-2 adrenergic receptor-like [K04140]
adrb1 (108247041): beta-1 adrenergic receptor [K04141]
108238999: beta-2 adrenergic receptor [K04142]
adrb2a (108245827): adrenoceptor beta 2, surface a [K04142]
adrb3a (108236461): adrenoceptor beta 3a [K04143]
drd1b (108238994): dopamine receptor D1b [K04144]
108245810: D(1) dopamine receptor [K04144]
parietopsin (108230063): dopamine D2-like receptor [K04145]
drd2l (108240316): dopamine receptor D2 like isoform X1 [K04145]
drd2a (108243498): dopamine receptor D2a [K04145]
drd3 (108230287): D(3) dopamine receptor isoform X1 [K04146]
drd4-rs (108229721): dopamine receptor D4 related sequence [K04147]
drd4a (108249900): dopamine receptor D4a [K04147]
drd4b (112449904): dopamine receptor D4b [K04147]
agtr1b (108230521): type-1A angiotensin II receptor [K04166]
agtr2 (108237952): type-2 angiotensin II receptor [K04167]
cckbrb (108232348): cholecystokinin receptor [K04194]
cckar (108247780): cholecystokinin receptor type A [K04194]
108248694: cholecystokinin receptor [K04194]
mc1r (108229440): melanocyte-stimulating hormone receptor [K04199]
mc2r (108251293): adrenocorticotropic hormone receptor [K04200]
mc4r (108234679): melanocortin receptor 4 [K04202]
mc5ra (108228773): melanocortin 5a receptor isoform X1 [K04203]
oprd1b (108245960): opioid receptor, delta 1b [K04213]
oprd1a (108249715): opioid receptor, delta 1a [K04213]
108230270: delta-type opioid receptor [K04214]
oprk1 (108232774): kappa-type opioid receptor [K04214]
oprm1 (108242361): mu-type opioid receptor [K04215]
oprl1 (108247142): nociceptin receptor isoform X1 [K04216]
108235860: somatostatin receptor type 2 [K04218]
sstr2a (108235902): somatostatin receptor type 2 [K04218]
108241368: somatostatin receptor type 2 [K04218]
sstr3a (108237726): somatostatin receptor type 5 [K04219]
sst3b (108248289): somatostatin receptor type 5 [K04219]
sstr5 (108236334): somatostatin-like receptor F_48D10.1 [K04221]
108239178: somatostatin receptor type 5-like [K04221]
108229745: arg8-vasotocin receptor-like [K04226]
108249648: arg8-vasotocin receptor-like [K04226]
avpr1aa (108250099): arginine vasopressin receptor 1Aa [K04226]
avpr2ab (108230689): vasopressin V2 receptor [K04228]
108235770: oxytocin receptor [K04228]
avpr2l (108240974): arginine vasopressin receptor 2, like [K04228]
avpr2aa (108244611): vasopressin V2 receptor isoform X1 [K04228]
avpr2b.1 (108247584): vasopressin V2 receptor isoform X1 [K04228]
108231256: isotocin receptor [K04229]
oxtra (108235733): oxytocin receptor [K04229]
hcrtr2 (108234050): orexin receptor type 2 [K04239]
108237198: G-protein coupled estrogen receptor 1 [K04246]
gper1 (108243707): G-protein coupled estrogen receptor 1 [K04246]
fshr (108247342): follicle stimulating hormone receptor precursor [K04247]
lhcgr (108234001): luteinizing hormone/choriogonadotropin receptor precursor [K04248]
108234039: lutropin-choriogonadotropic hormone receptor [K04248]
tshr (108231850): thyrotropin receptor [K04249]
108246452: thyrotropin receptor [K04249]
gnrhr4 (108229969): gonadotropin releasing hormone receptor 4 [K04280]
108237387: gonadotropin-releasing hormone II receptor-like [K04280]
108241594: putative gonadotropin-releasing hormone II receptor [K04280]
108250188: gonadotropin-releasing hormone II receptor [K04280]
trhr2 (108229128): thyrotropin releasing hormone receptor 2 [K04282]
trhra (108234172): thyrotropin-releasing hormone receptor [K04282]
trhrb (108249248): thyrotropin-releasing hormone receptor b [K04282]
108249562: thyrotropin-releasing hormone receptor-like [K04282]
ghsra (108249780): growth hormone secretagogue receptor a [K04284]
108232656: prolactin-releasing peptide receptor-like [K04314]
prlh2r (108233779): prolactin releasing hormone 2 receptor [K04314]
108236457: prolactin-releasing peptide receptor [K04314]
si:dkey-202l22.3 (108243517): 7 transmembrane receptor domain-containing protein [K04314]
mchr1a (108242706): melanin-concentrating hormone receptor 1 [K04320]
prkacba (108234385): protein kinase, cAMP-dependent, catalytic, beta a isoform X1 [K04345; EC 2.7.11.11]
prkacbb (108239664): protein kinase, cAMP-dependent, catalytic, beta b isoform X1 [K04345; EC 2.7.11.11]
prkacaa (108241350): protein kinase, cAMP-dependent, catalytic, alpha, genome duplicate a isoform X2 [K04345; EC 2.7.11.11]
prkacab (108241499): cAMP-dependent protein kinase catalytic subunit alpha [K04345; EC 2.7.11.11]
gna12a (108231102): guanine nucleotide-binding protein subunit alpha-12 [K04346]
si:ch211-286b5.5 (108236284): guanine nucleotide-binding protein G(I)/G(S)/G(O) subunit gamma-12 [K04347]
gng14 (108239333): guanine nucleotide-binding protein G(I)/G(S)/G(O) subunit gamma-12 [K04347]
gng12a (108244519): guanine nucleotide-binding protein G(I)/G(S)/G(O) subunit gamma-12 [K04347]
108239540: Rap guanine nucleotide exchange factor 4 [K04351]
rapgef4a (108239698): Rap guanine nucleotide exchange factor 4 [K04351]
jak2a (108232754): tyrosine-protein kinase JAK2a isoform X1 [K04447; EC 2.7.10.2]
jak2b (108233764): tyrosine-protein kinase JAK2 [K04447; EC 2.7.10.2]
rhoab (108233110): rho-related GTP-binding protein RhoA-B [K04513]
108235226: rho-related GTP-binding protein RhoC [K04513]
108235231: rho-related GTP-binding protein RhoA-D [K04513]
108235763: transforming protein RhoA [K04513]
108249419: transforming protein RhoA-like [K04513]
insb (108237967): insulin [K04526]
108238926: insulin [K04526]
ins (108250678): insulin [K04526]
insrb (108230621): insulin receptor b [K04527; EC 2.7.10.1]
insra (108232893): insulin receptor a isoform X1 [K04527; EC 2.7.10.1]
gnao1b (108228379): guanine nucleotide-binding protein G(o) subunit alpha [K04534]
gnao1a (108249535): guanine nucleotide-binding protein G(o) subunit alpha [K04534]
gnb1b (108231344): guanine nucleotide-binding protein G(I)/G(S)/G(T) subunit beta-1 [K04536]
gnb1a (108233109): guanine nucleotide-binding protein G(I)/G(S)/G(T) subunit beta-1 [K04536]
gnb2 (108248275): guanine nucleotide-binding protein G(I)/G(S)/G(T) subunit beta-2 [K04537]
108230662: guanine nucleotide-binding protein subunit beta-4 [K04538]
gnb5a (108230150): guanine nucleotide-binding protein subunit beta-5 [K04539]
gnb5b (108237408): guanine nucleotide-binding protein subunit beta-5 [K04539]
gng3 (108233899): guanine nucleotide-binding protein G(I)/G(S)/G(O) subunit gamma-3 [K04540]
108240657: guanine nucleotide-binding protein G(I)/G(S)/G(O) subunit gamma-4 [K04541]
108234371: guanine nucleotide-binding protein G(I)/G(S)/G(O) subunit gamma-5 [K04542]
108241627: guanine nucleotide-binding protein G(I)/G(S)/G(O) subunit gamma-5 [K04542]
si:dkey-204f11.64 (108248180): guanine nucleotide-binding protein G(I)/G(S)/G(O) subunit gamma-5 [K04542]
gng7 (108235489): guanine nucleotide-binding protein G(I)/G(S)/G(O) subunit gamma-7 [K04543]
gng8 (108236875): guanine nucleotide-binding protein G(I)/G(S)/G(O) subunit gamma-8 [K04544]
gng10 (108230952): guanine nucleotide-binding protein G(I)/G(S)/G(O) subunit gamma-10 [K04545]
gng13b (108247527): guanine nucleotide-binding protein G(I)/G(S)/G(O) subunit gamma-13 [K04547]
108247907: guanine nucleotide-binding protein G(I)/G(S)/G(O) subunit gamma-13 [K04547]
gngt1 (108239581): guanine nucleotide-binding protein G(T) subunit gamma-T1 [K04548]
gngt2b (108247551): guanine nucleotide-binding protein G(I)/G(S)/G(O) subunit gamma-T2 [K04549]
calcr (108240864): calcitonin gene-related peptide type 1 receptor isoform X1 [K04576]
108228704: corticotropin-releasing factor receptor 1 [K04578]
crhr1 (108228790): corticotropin-releasing factor receptor 1 [K04578]
crhr2 (108241695): corticotropin-releasing factor receptor 2 [K04579]
108237113: glucagon receptor [K04583]
gcgra (108241372): glucagon receptor isoform X2 [K04583]
gcgrb (108241437): glucagon receptor isoform X1 [K04583]
ghrhrl (108230545): growth hormone releasing hormone receptor, like [K04584]
pth1r (108241722): parathyroid hormone/parathyroid hormone-related peptide receptor [K04585]
pth3r (108246415): parathyroid hormone 3 receptor isoform X1 [K04585]
vipr1b (108230246): vasoactive intestinal polypeptide receptor 1b [K04589]
108238634: vasoactive intestinal polypeptide receptor-like isoform X1 [K04589]
108241651: pituitary adenylate cyclase-activating polypeptide type I receptor-like [K04589]
108246657: pituitary adenylate cyclase-activating polypeptide type I receptor [K04589]
108234690: vasoactive intestinal polypeptide receptor 2 [K04590]
vipr2 (108243830): vasoactive intestinal polypeptide receptor 2 [K04590]
gnai2b (108231398): guanine nucleotide-binding protein G(i) subunit alpha [K04630]
gnai1 (108233300): guanine nucleotide-binding protein G(i) subunit alpha [K04630]
108235740: guanine nucleotide-binding protein G(i) subunit alpha [K04630]
gnai3 (108236783): guanine nucleotide-binding protein G(i) subunit alpha [K04630]
108239985: guanine nucleotide-binding protein G(i) subunit alpha [K04630]
108231696: guanine nucleotide-binding protein G(s) subunit alpha [K04632]
gnas (108236834): guanine nucleotide-binding protein G(s) subunit alpha [K04632]
108230762: guanine nucleotide-binding protein subunit alpha-11 [K04635]
gna11b (108235078): guanine nucleotide-binding protein subunit alpha-11 [K04635]
108230804: guanine nucleotide-binding protein subunit alpha-15 [K04637]
108228367: guanine nucleotide-binding protein subunit alpha-13 [K04639]
108248446: guanine nucleotide-binding protein subunit alpha-13 [K04639]
amh (108230615): muellerian-inhibiting factor [K04665]
108247406: bone morphogenetic protein receptor type-1A isoform X1 [K04673; EC 2.7.11.30]
acvr1l (108235705): activin receptor type-1 isoform X1 [K04675; EC 2.7.11.30]
108240788: activin receptor type-1 isoform X2 [K04675; EC 2.7.11.30]
smad1 (108231022): mothers against decapentaplegic homolog 1 [K04676]
stat3 (108243798): signal transducer and activator of transcription 3 isoform X2 [K04692]
mchr2b (108242044): melanin-concentrating hormone receptor 2 [K05054]
lepr (108238470): leptin receptor isoform X1 [K05062]
epor (108247493): erythropoietin receptor [K05079]
ghra (108233781): growth hormone receptor a precursor [K05080]
ghrb (108250916): growth hormone receptor b precursor [K05080]
108251543: growth hormone receptor-like [K05080]
prlra (108231042): prolactin receptor precursor [K05081]
mpl (108238404): thrombopoietin receptor [K05082]
igf1ra (108230129): insulin-like growth factor 1a receptor [K05087; EC 2.7.10.1]
igf1rb (108243323): insulin-like growth factor 1b receptor [K05087; EC 2.7.10.1]
108232260: cholecystokinin [K05226]
108236357: cholecystokinin [K05226]
108240084: pro-opiomelanocortin-like [K05228]
108242478: pro-opiomelanocortin [K05228]
pmch (108233239): pro-melanin-concentrating hormone [K05229]
pmchl (108249272): pro-melanin-concentrating hormone [K05229]
108249247: somatostatin [K05237]
sst5 (108249522): somatostatin [K05237]
avp (108233561): arginine vasopressin [K05242]
108233571: oxytocin-neurophysin 1 [K05243]
hcrt (108243789): hypocretin (orexin) neuropeptide [K05246]
fshb (108234775): follitropin subunit beta [K05250]
tshba (108231646): thyrotropin subunit beta [K05251]
gnrh2 (108239835): gonadotropin-releasing hormone [K05252]
trh (108231977): thyrotropin-releasing hormone [K05253]
crhb (108230229): corticotropin-releasing hormone [K05256]
112450107: corticotropin-releasing hormone [K05256]
ucn3l (108235060): urocortin 2/3 [K05257]
108241195: urocortin 2/3 [K05257]
ghrh (108251004): growth hormone-releasing hormone [K05260]
108243459: parathyroid hormone [K05261]
vip (108243283): vasoactive intestinal peptide [K05264]
mlnr (108235992): growth hormone secretagogue receptor type 1 [K05266]
108249600: uncharacterized protein LOC108249600 [K05266]
prlh2 (108243151): prolactin-releasing peptide [K05269]
108233234: leptin-B [K05424]
epoa (108229455): erythropoietin isoform X1 [K05437]
smtla (108238150): somatolactin alpha precursor [K05438]
gh1 (108243233): growth hormone 1 precursor [K05438]
prl (108247088): prolactin precursor [K05439]
prl2 (108249070): prolactin 2 isoform X1 [K05439]
108228312: insulin-like growth factor 1 [K05459]
igf1 (108233311): insulin-like growth factor 1 [K05459]
108247082: thyroid hormone receptor alpha isoform X1 [K05547]
108247367: thyroid hormone receptor alpha [K05547]
108231632: proto-oncogene tyrosine-protein kinase Src isoform X1 [K05704; EC 2.7.10.2]
src (108237634): proto-oncogene tyrosine-protein kinase Src isoform X1 [K05704; EC 2.7.10.2]
drd5a (108244075): D(1B) dopamine receptor [K05840]
108246626: D(1)-like dopamine receptor [K05840]
108251099: D(5)-like dopamine receptor [K05840]
108231822: 1-phosphatidylinositol 4,5-bisphosphate phosphodiesterase beta-4 isoform X1 [K05858; EC 3.1.4.11]
plcb1l (108231840): 1-phosphatidylinositol 4,5-bisphosphate phosphodiesterase beta-1 isoform X1 [K05858; EC 3.1.4.11]
plcb2 (108232034): 1-phosphatidylinositol 4,5-bisphosphate phosphodiesterase beta-2 [K05858; EC 3.1.4.11]
plcb3 (108242882): 1-phosphatidylinositol 4,5-bisphosphate phosphodiesterase beta-3 isoform X1 [K05858; EC 3.1.4.11]
108249750: 1-phosphatidylinositol 4,5-bisphosphate phosphodiesterase beta-1 isoform X3 [K05858; EC 3.1.4.11]
itgav (108247800): integrin alpha V [K06487]
itgb3a (108243758): integrin beta 3 [K06493]
108248812: integrin beta 3 [K06493]
irs4b (108247737): insulin receptor substrate 2-B [K07187]
adipor2 (108235121): adiponectin receptor [K07297]
adipor1a (108235669): adiponectin receptor [K07297]
stk11 (108239546): serine/threonine-protein kinase STK11 [K07298; EC 2.7.11.1]
108242381: cGMP-dependent protein kinase 1 isoform X1 [K07376; EC 2.7.11.12]
gnb3a (108235428): guanine nucleotide-binding protein G(I)/G(S)/G(T) subunit beta-3 [K07825]
gnb3b (108242690): guanine nucleotide-binding protein G(I)/G(S)/G(T) subunit beta-3 [K07825]
108239039: guanine nucleotide-binding protein G(I)/G(S)/G(O) subunit gamma-2 [K07826]
rapgef3 (108237632): Rap guanine nucleotide exchange factor 3 [K08014]
108239683: adenylate cyclase type 1 isoform X1 [K08041; EC 4.6.1.1]
108248366: adenylate cyclase type 1 isoform X1 [K08041; EC 4.6.1.1]
adcy2a (108232311): adenylate cyclase type 2 isoform X1 [K08042; EC 4.6.1.1]
adcy2b (108238708): adenylate cyclase type 2b isoform X1 [K08042; EC 4.6.1.1]
108247680: adenylate cyclase 3 [K08043; EC 4.6.1.1]
adcy3a (108247740): adenylate cyclase type 3 isoform X1 [K08043; EC 4.6.1.1]
108248619: adenylate cyclase type 4 isoform X1 [K08044; EC 4.6.1.1]
adcy5 (108238863): adenylate cyclase type 5 isoform X1 [K08045; EC 4.6.1.1]
108232105: adenylate cyclase type 6 [K08046; EC 4.6.1.1]
108244602: adenylate cyclase type 6 [K08046; EC 4.6.1.1]
adcy7 (108243337): adenylate cyclase type 7 isoform X1 [K08047; EC 4.6.1.1]
si:ch211-132f19.7 (108229092): adenylate cyclase type 8 [K08048; EC 4.6.1.1]
adcy8 (108246168): adenylate cyclase type 8 isoform X1 [K08048; EC 4.6.1.1]
adcy9a (108241462): adenylate cyclase type 9 isoform X1 [K08049; EC 4.6.1.1]
108247648: adenylate cyclase type 9 [K08049; EC 4.6.1.1]
slc16a10 (108248896): MFS transporter, MCT family, solute carrier family 16 (monocarboxylic acid transporters), member 10 [K08187]
slc16a2 (108246679): MFS transporter, MCT family, solute carrier family 16 (monocarboxylic acid transporters), member 2 [K08231]
thrb (108249640): thyroid hormone receptor beta isoform X3 [K08362]
ramp1 (108238494): receptor activity-modifying protein 1 isoform X2 [K08447]
108242187: receptor activity-modifying protein 1 [K08447]
ramp2 (108243772): receptor activity-modifying protein 2 isoform X1 [K08448]
108245433: receptor activity-modifying protein 3 [K08449]
108248989: uncharacterized protein LOC108248989 [K08449]
lhb (108245161): lutropin subunit beta [K08521]
cga (108236176): glycoprotein hormones alpha chain [K08522]
esr1 (108240123): estrogen receptor isoform X2 [K08550]
esr2a (108233438): estrogen receptor 2a [K08551]
esr2b (108249620): estrogen receptor 2b [K08551]
appl1 (108244943): DCC-interacting protein 13 alpha [K08733]
108229844: solute carrier organic anion transporter family member 1C1-like [K08747]
agt (108245247): angiotensinogen [K09821]
stat5a (108243804): signal transducer and activator of transcription 5A isoform X1 [K11224]
108245177: signal transducer and activator of transcription 5B-like isoform X1 [K11224]
gucy2cb (108235883): heat-stable enterotoxin receptor isoform X1 [K12320; EC 4.6.1.2]
gucy2ca (108236050): heat-stable enterotoxin receptor isoform X1 [K12320; EC 4.6.1.2]
108228472: atrial natriuretic peptide receptor 1-like [K12324; EC 4.6.1.2]
108249273: atrial natriuretic peptide receptor 2 [K12324; EC 4.6.1.2]
npr3 (108247252): atrial natriuretic peptide clearance receptor [K12325]
108248191: calcitonin [K12332]
calca (108251240): calcitonin [K12332]
nppa (108248160): natriuretic peptide A [K12334]
nppb (108248161): natriuretic peptide B [K12335]
nppc (108234319): natriuretic peptide C [K12336]
nppcl (108235456): natriuretic peptide C [K12336]
nppal (108248162): natriuretic peptide C [K12336]
nos1 (108246938): nitric oxide synthase, brain isoform X1 [K13240; EC 1.14.13.39]
bmpr1ba (108234542): bone morphogenetic protein receptor type-1B isoform X1 [K13578; EC 2.7.11.30]
bmpr1bb (108247544): bone morphogenetic protein receptor, type IBb [K13578; EC 2.7.11.30]
igf2b (108237538): insulin-like growth factor 2b [K13769]
si:ch211-254p10.2 (108241961): solute carrier family 40 member 1 [K14685]
slc40a1 (108250771): solute carrier family 40 member 1 [K14685]
108236881: ferroxidase HEPHL1 [K14735; EC 1.16.3.1]
pdyn (108249418): proenkephalin B (prodynorphin) [K15840]
si:ch73-335l21.1 (108241811): insulin receptor substrate 1 [K16172]
si:ch211-284e13.4 (108245231): insulin receptor substrate 1 [K16172]
smad5 (108250437): mothers against decapentaplegic homolog 5 [K16790]
smad9 (108236882): mothers against decapentaplegic homolog 9 [K16791]
dio2 (108244999): type II iodothyronine deiodinase [K17904; EC 1.21.99.4]
108239119: cGMP-dependent protein kinase 2 [K19477; EC 2.7.11.12]
prkg3 (108240136): cGMP-dependent protein kinase 1 [K19477; EC 2.7.11.12]
prkg2 (108244533): cGMP-dependent protein kinase 2 [K19477; EC 2.7.11.12]
pthlhb (108229994): parathyroid hormone-related hormone [K22608]
pthlha (108251722): parathyroid hormone-related hormone [K22608]
108234179: hepcidin-like [K23106]
ucn1 (108247071): urocortin [K23142]
108231565: guanylate cyclase activator 2 [K25556]
si:ch211-220m17.5 (108231569): guanylate cyclase activator 2 [K25556]

This pathway is Hormone signaling - Kryptolebias marmoratus (mangrove rivulus).
KEGG pathway kmr04081
Class: Environmental Information Processing > Signaling molecules and interaction
